Transport, Outer Membrane Porin in Nitrincola nitratireducens AK23
Subsystem of EMBL GEMs Nitrincola nitratireducens AK23, a genome-scale metabolic model of Nitrincola nitratireducens AK23. It holds 59 reactions and 3 genes.
The model file names no subsystems; reactions are grouped by the subsystem or pathway that their identifiers have in BiGG, VMH, KEGG or MetaCyc, so a group may be only a fragment of its pathway.

1. Acetate transport via diffusion (extracellular to periplasm)
   Acetate [extracellular space] <=> Acetate [periplasm]
   Genes: WP_036511511.1 or WP_051514331.1

2. Adenine transport via diffusion (extracellular to periplasm)
   Adenine [extracellular space] <=> Adenine [periplasm]

3. D-alanyl-D-alanine (DalaDala) transport via diffusion (extracellular to periplasm)
   D-Alanyl-D-alanine [extracellular space] <=> D-Alanyl-D-alanine [periplasm]

4. L-asparagine transport via diffusion (extracellular to periplasm)
   L-Asparagine [extracellular space] <=> L-Asparagine [periplasm]

5. Arsenite transport via diffusion (extracellular to periplasm)
   Arsenite [extracellular space] <=> Arsenite [periplasm]

6. Butyrate transport via diffusion (extracellular to periplasm)
   Butyrate (n-C4:0) [extracellular space] <=> Butyrate (n-C4:0) [periplasm]
   Genes: WP_036511511.1 or WP_051514331.1

7. Calcium (Ca+2) transport via diffusion (extracellular to periplasm), EC 3.6.3.8
   Calcium [extracellular space] <=> Calcium [periplasm]
   Genes: WP_036511511.1 or WP_051514331.1

8. Chloride (Cl-1) transport via diffusion (extracellular to periplasm)
   Chloride [extracellular space] <=> Chloride [periplasm]
   Genes: WP_036511511.1 or WP_051514331.1

9. CO2 transport via diffusion (extracellular to periplasm)
   CO2 [extracellular space] <=> CO2 [periplasm]
   Genes: WP_036511511.1 or WP_051514331.1

10. Cobalt (Co+2) transport via diffusion (extracellular to periplasm)
   Co2+ [extracellular space] <=> Co2+ [periplasm]
   Genes: WP_036511511.1 or WP_051514331.1

11. Copper (Cu+2) transport via diffusion (extracellular to periplasm)
   Cu2+ [extracellular space] <=> Cu2+ [periplasm]
   Genes: WP_036511511.1 or WP_051514331.1

12. Decanoate transport via diffusion (extracellular to periplasm)
   Decanoate (n-C10:0) [extracellular space] <=> Decanoate (n-C10:0) [periplasm]

13. Ethanol transport via diffusion (extracellular to periplasm)
   Ethanol [extracellular space] <=> Ethanol [periplasm]
   Genes: WP_036511511.1 or WP_051514331.1

14. Iron (II) transport via diffusion (extracellular to periplasm)
   Fe2+ [extracellular space] <=> Fe2+ [periplasm]
   Genes: WP_036511511.1 or WP_051514331.1

15. Iron (III) transport via diffusion (extracellular to periplasm)
   Fe3+ [extracellular space] <=> Fe3+ [periplasm]
   Genes: WP_036511511.1 or WP_051514331.1

16. Formate transport via diffusion (extracellular to periplasm)
   Formate [extracellular space] <=> Formate [periplasm]
   Genes: WP_036511511.1 or WP_051514331.1

17. Glycero-3-phosphocholine transport via diffusion (extracellular to periplasm)
   Sn-Glycero-3-phosphocholine [extracellular space] <=> Sn-Glycero-3-phosphocholine [periplasm]

18. Glucose transport via diffusion (extracellular to periplasm)
   D-Glucose [extracellular space] <=> D-Glucose [periplasm]

19. D-glucuronat transport via diffusion (extracellular to periplasm)
   D-Glucuronate [extracellular space] <=> D-Glucuronate [periplasm]
   Genes: WP_036511511.1 or WP_051514331.1

20. L-glutamine transport via diffusion (extracellular to periplasm)
   L-Glutamine [extracellular space] <=> L-Glutamine [periplasm]

21. Glycerol transport via diffusion (extracellular to periplasm)
   Glycerol [extracellular space] <=> Glycerol [periplasm]
   Genes: WP_036511511.1 or WP_051514331.1

22. Glycine transport via diffusion (extracellular to periplasm)
   Glycine [extracellular space] <=> Glycine [periplasm]

23. H2O transport via diffusion (extracellular to periplasm)
   H2O [extracellular space] <=> H2O [periplasm]
   Genes: WP_036509407.1 or WP_036511511.1 or WP_051514331.1 (can also be spontaneous)

24. H2s transport via diffusion (extracellular to periplasm)
   Hydrogen sulfide [extracellular space] <=> Hydrogen sulfide [periplasm]

25. Hydrogen transport via diffusion (extracellular to periplasm)
   H2 [extracellular space] <=> H2 [periplasm]
   Genes: WP_036511511.1 or WP_051514331.1

26. 3-hydroxycinnamic acid transport via diffusion (extracellular to periplasm)
   3-hydroxycinnamic acid [extracellular space] <=> 3-hydroxycinnamic acid [periplasm]

27. L-histidine transport via diffusion (extracellular to periplasm)
   L-Histidine [extracellular space] <=> L-Histidine [periplasm]

28. 3-(3-hydroxyphenyl)propionate transport via diffusion (extracellular to periplasm)
   3-(3-hydroxy-phenyl)propionate [extracellular space] <=> 3-(3-hydroxy-phenyl)propionate [periplasm]

29. Proton transport via diffusion (extracellular to periplasm)
   H+ [extracellular space] <=> H+ [periplasm]
   Genes: WP_036511511.1 or WP_051514331.1

30. Hexanoate transport via diffusion (extracellular to periplasm)
   Hexanoate (n-C6:0) [extracellular space] <=> Hexanoate (n-C6:0) [periplasm]

31. Hypoxanthine transport via diffusion (extracellular to periplasm)
   Hypoxanthine [extracellular space] <=> Hypoxanthine [periplasm]
   Genes: WP_036511511.1 or WP_051514331.1

32. L-isoleucine transport via diffusion (extracellular to periplasm)
   L-Isoleucine [extracellular space] <=> L-Isoleucine [periplasm]
   Genes: WP_036511511.1 or WP_051514331.1

33. Potassium transport via diffusion (extracellular to periplasm)
   Potassium [extracellular space] <=> Potassium [periplasm]
   Genes: WP_036511511.1 or WP_051514331.1

34. L-leucine transport via diffusion (extracellular to periplasm)
   L-Leucine [extracellular space] <=> L-Leucine [periplasm]
   Genes: WP_036511511.1 or WP_051514331.1

35. L-lysine transport via diffusion (extracellular to periplasm)
   L-Lysine [extracellular space] <=> L-Lysine [periplasm]
   Genes: WP_036511511.1 or WP_051514331.1

36. Methanol transport via diffusion (extracellular to periplasm)
   Methanol [extracellular space] <=> Methanol [periplasm]
   Genes: WP_036511511.1 or WP_051514331.1

37. L-methionine transport via diffusion (extracellular to periplasm)
   L-Methionine [extracellular space] <=> L-Methionine [periplasm]

38. Magnesium (Mg+2) transport via diffusion (extracellular to periplasm)
   Magnesium [extracellular space] <=> Magnesium [periplasm]
   Genes: WP_036511511.1 or WP_051514331.1

39. Manganese (Mn+2) transport via diffusion (extracellular to periplasm)
   Mn2+ [extracellular space] <=> Mn2+ [periplasm]
   Genes: WP_036511511.1 or WP_051514331.1

40. Molybdate transport via diffusion (extracellular to periplasm)
   Molybdate [extracellular space] <=> Molybdate [periplasm]
   Genes: WP_036511511.1 or WP_051514331.1

41. Sodium transport via diffusion (extracellular to periplasm)
   Sodium [extracellular space] <=> Sodium [periplasm]
   Genes: WP_036511511.1 or WP_051514331.1

42. Ammonia transport via diffusion (extracellular to periplasm)
   Ammonium [extracellular space] <=> Ammonium [periplasm]
   Genes: WP_036511511.1 or WP_051514331.1 (can also be spontaneous)

43. Nickel transport via diffusion (extracellular to periplasm)
   Nickel [extracellular space] <=> Nickel [periplasm]
   Genes: WP_036511511.1 or WP_051514331.1

44. Nitrite transport via diffusion (extracellular to periplasm)
   Nitrite [extracellular space] <=> Nitrite [periplasm]
   Genes: WP_036511511.1 or WP_051514331.1

45. Nitrate transport via diffusion (extracellular to periplasm)
   Nitrate [extracellular space] <=> Nitrate [periplasm]
   Genes: WP_036511511.1 or WP_051514331.1

46. Octanoate transport via diffusion (extracellular to periplasm)
   Octanoate (n-C8:0) [extracellular space] <=> Octanoate (n-C8:0) [periplasm]

47. Ornithine transport via diffusion (extracellular to periplasm)
   Ornithine [extracellular space] <=> Ornithine [periplasm]

48. Phosphate transport via diffusion (extracellular to periplasm)
   Phosphate [extracellular space] <=> Phosphate [periplasm]
   Genes: WP_036511511.1 or WP_051514331.1

49. Propionate transport via diffusion
   Propionate (n-C3:0) [extracellular space] <=> Propionate (n-C3:0) [periplasm]
   Genes: WP_036511511.1 or WP_051514331.1

50. 3-phenylpropionate transport via diffusion (extracellular to periplasm)
   Phenylpropanoate [extracellular space] <=> Phenylpropanoate [periplasm]

51. L-proline transport via diffusion (extracellular to periplasm)
   L-Proline [extracellular space] <=> L-Proline [periplasm]

52. Pyruvate transport via diffusion (extracellular to periplasm)
   Pyruvate [extracellular space] <=> Pyruvate [periplasm]
   Genes: WP_036511511.1 or WP_051514331.1

53. L-serine transport via diffusion (extracellular to periplasm)
   L-Serine [extracellular space] <=> L-Serine [periplasm]

54. Sulfite transport via diffusion (extracellular to periplasm)
   Sulfite [extracellular space] <=> Sulfite [periplasm]
   Genes: WP_036511511.1 or WP_051514331.1

55. Sulfate transport via diffusion (extracellular to periplasm)
   Sulfate [extracellular space] <=> Sulfate [periplasm]
   Genes: WP_036511511.1 or WP_051514331.1

56. Taurine transport via diffusion (extracellular to periplasm)
   Taurine [extracellular space] <=> Taurine [periplasm]
   Genes: WP_036511511.1 or WP_051514331.1

57. Thiosulfate transport via diffusion (extracellular to periplasm)
   Thiosulfate [extracellular space] <=> Thiosulfate [periplasm]
   Genes: WP_036511511.1 or WP_051514331.1

58. L-valine transport via diffusion (extracellular to periplasm)
   L-Valine [extracellular space] <=> L-Valine [periplasm]
   Genes: WP_036511511.1 or WP_051514331.1

59. Zinc (Zn+2) transport via diffusion (extracellular to periplasm)
   Zinc [extracellular space] <=> Zinc [periplasm]
   Genes: WP_036511511.1 or WP_051514331.1

Genes: WP_036511511.1, WP_051514331.1, WP_036509407.1